L-methionine biosynthesis via de novo pathway in Brachybacterium ginsengisoli

Class: Amino-acid biosynthesis. Proteins placed by automatic annotation (unreviewed entries).

Sub-pathway: L-homoserine from L-aspartate
Step 1 of 3: aspartate kinase (EC 2.7.2.4). Genes: CFK41_02225 (A0A291GU33)
  L-aspartate + ATP = 4-phospho-L-aspartate + ADP [RHEA:23776]
Step 2 of 3: aspartate-semialdehyde dehydrogenase (EC 1.2.1.11). Genes: asd (CFK41_02230, A0A291GUC9)
  L-aspartate 4-semialdehyde + phosphate + NADP(+) = 4-phospho-L-aspartate + NADPH + H(+) [RHEA:24284]
Step 3 of 3: homoserine dehydrogenase (EC 1.1.1.3). Genes: CFK41_06955 (A0A291GWE8)
  L-homoserine + NAD(+) = L-aspartate 4-semialdehyde + NADH + H(+) [RHEA:15757]
  L-homoserine + NADP(+) = L-aspartate 4-semialdehyde + NADPH + H(+) [RHEA:15761]

Sub-pathway: O-acetyl-L-homoserine from L-homoserine
Step 1 of 1: homoserine O-acetyltransferase (EC 2.3.1.31). Genes: metXA (CFK41_09775, A0A291GY52)
  L-homoserine + acetyl-CoA = O-acetyl-L-homoserine + CoA [RHEA:13701]

Not placed at a step:
Other members. Genes: CFK41_15795 (A0A291H0R1)
